Organism: Seriola dumerili. Proteins placed by automatic annotation (unreviewed entries).

Other members. Genes: ENSSDUG00000005893.1 (A0A3B4TQ05), ENSSDUG00000010966.1 (A0A3B4U8V8), ENSSDUG00000022588.1 (A0A3B4VK93)

Pathway: glycerol degradation via glycerol kinase pathway (polyol metabolism) in Seriola dumerili.
